# Fructose and mannose metabolism - Streptococcus pseudopneumoniae
KEGG pathway std00051
Organism: Streptococcus pseudopneumoniae (Prokaryotes > Bacteria > Bacilli > Streptococcus)
Derived from the reference map by orthology, which does not show that the pathway is active here.
Class: Metabolism > Carbohydrate metabolism

Reactions:
  D-Fructose 6-phosphate <=> D-Mannose 6-phosphate. D-Mannose 6-phosphate <=> D-Fructose 6-phosphate (R00772, EC 5.3.1.8). Catalysed by mannose-6-phosphate isomerase: SPPN_03750.
  D-Fructose => D-Fructose 6-phosphate. ATP + D-Fructose <=> ADP + D-Fructose 6-phosphate (R00760, EC 2.7.1.4). Catalysed by fructokinase: SPPN_09190.
  D-Fructose 6-phosphate => D-Fructose 1,6-bisphosphate. ATP + D-Fructose 6-phosphate <=> ADP + D-Fructose 1,6-bisphosphate (R00756, EC 2.7.1.11). Catalysed by 6-phosphofructokinase 1: SPPN_04535.
  D-Fructose 1,6-bisphosphate <=> D-Glyceraldehyde 3-phosphate. D-Fructose 1,6-bisphosphate <=> Glycerone phosphate + D-Glyceraldehyde 3-phosphate (R01068, EC 4.1.2.13). Catalysed by fructose-bisphosphate aldolase, class II: SPPN_03200.
  D-Glyceraldehyde 3-phosphate <=> Glycerone phosphate (R01015, EC 5.3.1.1). Catalysed by triosephosphate isomerase (TIM): tpiA (SPPN_07730).
  D-Fructose 1-phosphate <=> Glycerone phosphate + D-Glyceraldehyde (R02568, EC 4.1.2.13). Catalysed by fructose-bisphosphate aldolase, class II: SPPN_03200.
  D-Fructose 1-phosphate => D-Fructose 1,6-bisphosphate. ATP + D-Fructose 1-phosphate <=> ADP + D-Fructose 1,6-bisphosphate (R13203, EC 2.7.1.56). Catalysed by 1-phosphofructokinase: SPPN_04435.
  D-Fructose => D-Fructose 1-phosphate. Protein N(pi)-phospho-L-histidine + D-Fructose <=> Protein histidine + D-Fructose 1-phosphate (R03232, EC 2.7.1.202). Catalysed by fructose PTS system EIIBC or EIIC component: SPPN_04440.
  D-Mannose => D-Mannose 6-phosphate. Protein N(pi)-phospho-L-histidine + D-Mannose <=> Protein histidine + D-Mannose 6-phosphate (R02630, EC 2.7.1.191). Catalysed by mannose PTS system EIIA component: SPPN_00860; mannose PTS system EIIAB component: SPPN_02160; mannose PTS system EIIC component: SPPN_00850, SPPN_02155; mannose PTS system EIID component: SPPN_00855, SPPN_02150.
  D-Mannitol 1-phosphate <=> D-Fructose 6-phosphate. D-Mannitol 1-phosphate + NAD+ <=> D-Fructose 6-phosphate + NADH + H+ (R00758, EC 1.1.1.17). Catalysed by mannitol-1-phosphate 5-dehydrogenase: SPPN_02040.
  Mannitol => D-Mannitol 1-phosphate. Protein N(pi)-phospho-L-histidine + Mannitol <=> Protein histidine + D-Mannitol 1-phosphate (R02704, EC 2.7.1.197). Catalysed by mannitol PTS system EIIA component: SPPN_02035; mannitol PTS system EIICBA or EIICB component: SPPN_02025.
